A KEGG organism pathway
Organism: Schizophyllum commune (Eukaryotes > Fungi > Basidiomycetes > Agaricomycetes)
Genes are placed on KEGG's reference pathway by orthology. The organism may not use every step.

[Reactions]
- Globotriaosylceramide => Lactosylceramide. H2O + Globotriaosylceramide <=> D-Galactose + Lactosylceramide (R05961, EC 3.2.1.22). Catalysed by alpha-galactosidase: SCHCODRAFT_02611511 (SCHCO_02611511).
- Globoside => Globotriaosylceramide. H2O + Globoside <=> N-Acetyl-D-galactosamine + Globotriaosylceramide (R05963, EC 3.2.1.52). Catalysed by hexosaminidase: SCHCODRAFT_02695556 (SCHCO_02695556), SCHCODRAFT_066483 (SCHCO_066483).

The pathway described above: Glycosphingolipid biosynthesis - globo and isoglobo series - Schizophyllum commune
KEGG pathway scm00603
Class: Metabolism > Glycan biosynthesis and metabolism
